Organism: Kutzneria kofuensis. Proteins placed by automatic annotation (unreviewed entries).

Member: phosphatidylglycerol--prolipoprotein diacylglyceryl transferase (EC 2.5.1.145). Genes: lgt (BJ998_005563, A0A7W9NIA6)
  L-cysteinyl-[prolipoprotein] + a 1,2-diacyl-sn-glycero-3-phospho-(1'-sn-glycerol) = an S-1,2-diacyl-sn-glyceryl-L-cysteinyl-[prolipoprotein] + sn-glycerol 1-phosphate + H(+) [RHEA:56712]

Pathway: lipoprotein biosynthesis (diacylglyceryl transfer) (protein modification) in Kutzneria kofuensis.
